Tyrosine metabolism in Rickettsia typhi str Wilmington
Subsystem of EMBL GEMs Rickettsia typhi str Wilmington, a genome-scale metabolic model of Rickettsia typhi str Wilmington. It holds 4 reactions.
The model file names no subsystems; reactions are grouped by the subsystem or pathway that their identifiers have in BiGG, VMH, KEGG or MetaCyc, so a group may be only a fragment of its pathway.

1. 4 Hydroxyphenylpyruvateoxygen oxidoreductase, EC 1.13.11.27
   3-(4-Hydroxyphenyl)pyruvate + O2 => CO2 + Homogentisate  (cytosol)

2. Homogentisateoxygen 1 2 oxidoreductase  decyclizing, EC 1.13.11.5
   O2 + Homogentisate => H+ + 4 Maleylacetoacetate  (cytosol)

3. Maleylacetoacetate isomerase, EC 5.2.1.2
   4 Maleylacetoacetate => 4 Fumarylacetoacetate  (cytosol)

4. Fumarylacetoacetase, EC 3.7.1.2
   H2O + 4 Fumarylacetoacetate => Acetoacetate + Fumarate + H+  (cytosol)